# Terpenoid backbone biosynthesis - Acinetobacter johnsonii
KEGG pathway ajo00900
Organism: Acinetobacter johnsonii (Prokaryotes > Bacteria > other Gammaproteobacteria > Acinetobacter)
Projected from a reference pathway through KEGG orthologs, so not all of it need apply to this organism.
Class: Metabolism > Metabolism of terpenoids and polyketides

[C5 isoprenoid biosynthesis, non-mevalonate pathway (module M00096, partly present)]
(1) D-Glyceraldehyde 3-phosphate + Pyruvate <=> 1-Deoxy-D-xylulose 5-phosphate. Pyruvate + D-Glyceraldehyde 3-phosphate <=> 1-Deoxy-D-xylulose 5-phosphate + CO2 (R05636, EC 2.2.1.7). Catalysed by 1-deoxy-D-xylulose-5-phosphate synthase: RZ95_01845.
(2) 1-Deoxy-D-xylulose 5-phosphate => 2-C-Methyl-D-erythritol 4-phosphate. 2-C-Methyl-D-erythritol 4-phosphate + NADP+ <=> 1-Deoxy-D-xylulose 5-phosphate + NADPH + H+ (R05688, EC 1.1.1.267). Catalysed by 1-deoxy-D-xylulose-5-phosphate reductoisomerase: RZ95_06360.
(3) 2-C-Methyl-D-erythritol 4-phosphate => 4-(Cytidine 5'-diphospho)-2-C-methyl-D-erythritol. 2-C-Methyl-D-erythritol 4-phosphate + CTP <=> 4-(Cytidine 5'-diphospho)-2-C-methyl-D-erythritol + Diphosphate (R05633, EC 2.7.7.60). Catalysed by 2-C-methyl-D-erythritol 4-phosphate cytidylyltransferase: RZ95_06760.
(4) 4-(Cytidine 5'-diphospho)-2-C-methyl-D-erythritol => 2-Phospho-4-(cytidine 5'-diphospho)-2-C-methyl-D-erythritol. 4-(Cytidine 5'-diphospho)-2-C-methyl-D-erythritol + ATP <=> 2-Phospho-4-(cytidine 5'-diphospho)-2-C-methyl-D-erythritol + ADP (R05634, EC 2.7.1.148). Catalysed by 4-diphosphocytidyl-2-C-methyl-D-erythritol kinase: RZ95_04170.
(5) 2-Phospho-4-(cytidine 5'-diphospho)-2-C-methyl-D-erythritol => 2-C-Methyl-D-erythritol 2,4-cyclodiphosphate. 2-Phospho-4-(cytidine 5'-diphospho)-2-C-methyl-D-erythritol <=> 2-C-Methyl-D-erythritol 2,4-cyclodiphosphate + CMP (R05637, EC 4.6.1.12). Catalysed by 2-C-methyl-D-erythritol 2,4-cyclodiphosphate synthase: ispF (RZ95_09700).
(6) 2-C-Methyl-D-erythritol 2,4-cyclodiphosphate => 1-Hydroxy-2-methyl-2-butenyl 4-diphosphate. 2-C-Methyl-D-erythritol 2,4-cyclodiphosphate + 2 Reduced ferredoxin <=> 1-Hydroxy-2-methyl-2-butenyl 4-diphosphate + H2O + 2 Oxidized ferredoxin (R08689, EC 1.17.7.1). Catalysed by (E)-4-hydroxy-3-methylbut-2-enyl-diphosphate synthase: RZ95_02620. Alternatively: 1-Hydroxy-2-methyl-2-butenyl 4-diphosphate + H2O + Oxidized flavodoxin <=> 2-C-Methyl-D-erythritol 2,4-cyclodiphosphate + Reduced flavodoxin (R10859, EC 1.17.7.3). Catalysed by (E)-4-hydroxy-3-methylbut-2-enyl-diphosphate synthase: RZ95_02620.
(7) 1-Hydroxy-2-methyl-2-butenyl 4-diphosphate => Isopentenyl diphosphate. 1-Hydroxy-2-methyl-2-butenyl 4-diphosphate + 2 Reduced ferredoxin + 2 H+ <=> Isopentenyl diphosphate + 2 Oxidized ferredoxin + H2O (R05884, EC 1.17.7.4). Catalysed by 4-hydroxy-3-methylbut-2-en-1-yl diphosphate reductase: ispH (RZ95_01605).
(8) Isopentenyl diphosphate <=> Dimethylallyl diphosphate. Reaction R01123. No gene is listed for this step.

[C10-C20 isoprenoid biosynthesis, bacteria (module M00364, partly present)]
(1) Dimethylallyl diphosphate + Isopentenyl diphosphate => Geranyl diphosphate. Dimethylallyl diphosphate + Isopentenyl diphosphate <=> Diphosphate + Geranyl diphosphate (R01658, EC 2.5.1.1). Catalysed by farnesyl diphosphate synthase: RZ95_12485.
(2) Geranyl diphosphate + Isopentenyl diphosphate => trans,trans-Farnesyl diphosphate. Geranyl diphosphate + Isopentenyl diphosphate <=> Diphosphate + trans,trans-Farnesyl diphosphate (R02003, EC 2.5.1.10). Catalysed by farnesyl diphosphate synthase: RZ95_12485.
(3) trans,trans-Farnesyl diphosphate + Isopentenyl diphosphate => Geranylgeranyl diphosphate. Reaction R02061. No gene is listed for this step.

[Further reactions]
  Acetyl-CoA <=> Acetoacetyl-CoA. 2 Acetyl-CoA <=> CoA + Acetoacetyl-CoA (R00238, EC 2.3.1.9). Catalysed by acetyl-CoA C-acetyltransferase: RZ95_03235, RZ95_03280, RZ95_07770, RZ95_08990, RZ95_18270.
  1-Hydroxy-2-methyl-2-butenyl 4-diphosphate => Dimethylallyl diphosphate. Dimethylallyl diphosphate + 2 Oxidized ferredoxin + H2O <=> 1-Hydroxy-2-methyl-2-butenyl 4-diphosphate + 2 Reduced ferredoxin + 2 H+ (R08210, EC 1.17.7.4). Catalysed by 4-hydroxy-3-methylbut-2-en-1-yl diphosphate reductase: ispH.
  trans,trans-Farnesyl diphosphate => di-trans,poly-cis-Undecaprenyl diphosphate. trans,trans-Farnesyl diphosphate + 8 Isopentenyl diphosphate <=> di-trans,poly-cis-Undecaprenyl diphosphate + 8 Diphosphate (R06447, EC 2.5.1.31). Catalysed by undecaprenyl diphosphate synthase: RZ95_06350.
  trans,trans-Farnesyl diphosphate => all-trans-Octaprenyl diphosphate. trans,trans-Farnesyl diphosphate + 5 Isopentenyl diphosphate <=> all-trans-Octaprenyl diphosphate + 5 Diphosphate (R09248, EC 2.5.1.90). Catalysed by octaprenyl-diphosphate synthase: RZ95_03970.
